# Cell cycle organisation > cytokinesis > phragmoplast microtubule organization > microtubule-based motor protein (Kinesin-10)

Organism: Tripterygium wilfordii
Source: MapMan bin assignment (PLAZA 5.0)

Genes assigned to this bin (2):
- TWI09G1259
- TWI53G1853

Identifier: 13.4.3.4
Parent bin: Cell cycle organisation > cytokinesis > phragmoplast microtubule organization
